One subsystem of EMBL GEMs Desulfovibrio gracilis DSM 16080, a genome-scale metabolic model of Desulfovibrio gracilis DSM 16080: 4 reactions and 1 gene.
The model file names no subsystems; reactions are grouped by the subsystem or pathway that their identifiers have in BiGG, VMH, KEGG or MetaCyc, so a group may be only a fragment of its pathway.

1. 3 Hydroxyacyl ACPCoA Transacylase
   (R)-3-Hydroxydodecanoyl-[acyl-carrier protein] + CoA <=> Acyl carrier protein + (R)-3-Hydroxydodecanoyl-CoA  (cytosol)

2. 3 Hydroxyacyl ACPCoA Transacylase
   (R)-3-Hydroxyhexanoyl-[acyl-carrier protein] + CoA <=> Acyl carrier protein + (R)-Hydroxyhexanoyl-CoA  (cytosol)

3. 3R  3 Hydroxyacyl CoANADP oxidoreductase, EC 1.1.1.36
   3-Oxohexanoyl-CoA + H+ + NADPH <=> NADP+ + (R)-Hydroxyhexanoyl-CoA  (cytosol)
   Genes: WP_078717088.1

4. R  Hydroxyacyl CoANADP oxidoreductase
   3-Oxododecanoyl-CoA + H+ + NADPH <=> NADP+ + (R)-3-Hydroxydodecanoyl-CoA  (cytosol)
   Genes: WP_078717088.1

Subsystem: PHAs Metabolism